Pathway: Exopolysaccharide biosynthesis - Celeribacter indicus
KEGG pathway cid00543
Organism: Celeribacter indicus (Prokaryotes > Bacteria > Alphaproteobacteria > Celeribacter)
Genes are placed on KEGG's reference pathway by orthology. The organism may not use every step.
Class: Metabolism > Glycan biosynthesis and metabolism

[Genes]
- P73_2439: hypothetical protein [K02851; EC 2.7.8.33, 2.7.8.35]
- P73_4059: hypothetical protein [K02851; EC 2.7.8.33, 2.7.8.35]
- P73_2085: Serine O-acetyltransferase [K00640; EC 2.3.1.30]
- P73_1699: serine O-acetyltransferase [K00640; EC 2.3.1.30]
- P73_3861: exoV domain-containing protein [K13665]
- P73_0700: hypothetical protein [K13665]
- P73_3069: exopolysaccharide production protein ExoY [K16566]
- P73_1479: undecaprenyl-phosphate galactosephosphotransferase [K16566]
- P73_3080: succinoglycan biosynthesis protein ExoA [K16557; EC 2.4.-.-]
- P73_3081: putative glycosyl transferase [K16558; EC 2.-.-.-]
- P73_3074: succinoglycan biosynthesis protein ExoM [K16556; EC 2.4.-.-]
- P73_3077: succinoglycan biosynthesis protein ExoO [K16555; EC 2.4.-.-]
- P73_3075: glycosyl transferase group 2 family protein [K16564; EC 2.4.-.-]
